AMP biosynthesis via de novo pathway in Natrarchaeobius chitinivorans

Class: Purine metabolism. Proteins placed by automatic annotation (unreviewed entries).

Sub-pathway: AMP from IMP
Step 1 of 2: adenylosuccinate synthase (EC 6.3.4.4). Genes: purA (EA473_16145, A0A3N6MAV5), purA (EA473_06000, A0A3N6MQ15)
  IMP + L-aspartate + GTP = N(6)-(1,2-dicarboxyethyl)-AMP + GDP + phosphate + 2 H(+) [RHEA:15753]
Step 2 of 2: adenylosuccinate lyase (EC 4.3.2.2). Genes: EA473_16355 (A0A3N6LUL1)
  N(6)-(1,2-dicarboxyethyl)-AMP = fumarate + AMP [RHEA:16853]
  (2S)-2-[5-amino-1-(5-phospho-beta-D-ribosyl)imidazole-4-carboxamido]succinate = 5-amino-1-(5-phospho-beta-D-ribosyl)imidazole-4-carboxamide + fumarate [RHEA:23920]
